oxalate degradation VI

Organism: Cicer arietinum ICC4958
Source: Carietinum_icc4958Cyc enzyme list, placed on PMN pathways by enzyme name (computationally predicted pathway/genome database)

Identifier: PWY-7985
Pathway class: Oxalate Degradation
Evidence in the reference record: computational

Summary (from the reference record of this pathway):
Oxalate is the most oxidized two-carbon compound. It is made in high concentrations by some plants and fungi and can reach high micromolar concentrations in soil. Oxalate is toxic to mammals but is metabolized by many bacteria and plants by various pathways. In high concentrations, it causes death in humans and animals because of its corrosive effects, while smaller amounts can cause various pathological disorders, including hyperoxaluria, calcium oxalate stones, pyridoxine deficiency, and even renal failure. In oxalate-accumulating plants, calcium oxalate crystal accumulation occurs in specialized idioblast cells. The crystals are thought to deter herbivore feeding [PMID 16514014] and may also serve a role in regulating free calcium levels [PMID 15862089]. EC 6.2.1.8, oxalate—CoA ligase, the key enzyme in this pathway, was originally reported from extracts of seeds from peas [PMID 13705596, 16655888] and eventually also from lupin, pumpkin and wheat germ [PMID 4288975]. The AAE3 gene that encodes the enzyme in Arabidopsis thaliana was discovered many years later. Assays with several carboxylic and fatty acids yielded very low activity, indicating that the enzyme is highly specific for oxalate. Two mutant strains were shown to have three-fold higher levels of oxalate compared with the wild type and to have reduced and delayed germination, indicating that the enzyme is required in Arabidopsis for oxalate degradation [PMID 22447686]. Studies of the orthologous enzyme from yeast suggested that the enzyme catalyzes the first step in an oxalate degradation pathway. Since no other oxalate degrading enzymes such as EC 4.1.1.2, oxalate decarboxylase, or EC 1.2.3.4, oxalate oxidase, have been found in yeast, the AAE3-dependent pathway of oxalate degradation may be the sole pathway of degrading oxalate to CO2 in yeast [PMID 24291261].

Reactions in order:
1. coenzyme A + oxalate + ATP => oxalyl-CoA + diphosphate + AMP (EC 6.2.1.8; OXALATE--COA-LIGASE-RXN)
   enzyme: oxalate--CoA ligase, encoded by Ca_29335, Ca_29336, Ca_29368
2. H+ + oxalyl-CoA => CO2 + formyl-CoA (EC 4.1.1.8; OXALYL-COA-DECARBOXYLASE-RXN)
   enzyme: oxalyl-CoA decarboxylase, encoded by Ca_04997
3. H2O + formyl-CoA => H+ + formate + coenzyme A (EC 3.1.2.10; FORMYL-COA-HYDROLASE-RXN)
   no enzyme is linked to this step in the database
4. formate + NAD+ => CO2 + NADH (EC 1.17.1.9; 1.2.1.2-RXN)
   enzyme: formate dehydrogenase, encoded by Ca_28814, Ca_04917

Genes (6): Ca_29335, Ca_29336, Ca_29368, Ca_04997, Ca_28814, Ca_04917
